Organism: Barrientosiimonas humi. Proteins placed by automatic annotation (unreviewed entries).

Sub-pathway: isopentenyl diphosphate from 1-deoxy-D-xylulose 5-phosphate
Step 1 of 6: 1-deoxy-D-xylulose-5-phosphate reductoisomerase (EC 1.1.1.267). Genes: dxr (FB554_1826, A0A542XCY5)
  2-C-methyl-D-erythritol 4-phosphate + NADP(+) = 1-deoxy-D-xylulose 5-phosphate + NADPH + H(+) [RHEA:13717]
Step 3 of 6: 4-(cytidine 5'-diphospho)-2-C-methyl-D-erythritol kinase (EC 2.7.1.148). Genes: ispE (FB554_2449, A0A542XEN7)
  4-CDP-2-C-methyl-D-erythritol + ATP = 4-CDP-2-C-methyl-D-erythritol 2-phosphate + ADP + H(+) [RHEA:18437]
Step 4 of 6: 2-C-methyl-D-erythritol 2,4-cyclodiphosphate synthase (EC 4.6.1.12). Genes: ispF (FB554_2578, A0A542XF12)
  4-CDP-2-C-methyl-D-erythritol 2-phosphate = 2-C-methyl-D-erythritol 2,4-cyclic diphosphate + CMP [RHEA:23864]
Step 5 of 6: (E)-4-hydroxy-3-methylbut-2-enyl-diphosphate synthase (flavodoxin) (EC 1.17.7.3). Genes: ispG (FB554_1823, A0A542XCT2)
  (2E)-4-hydroxy-3-methylbut-2-enyl diphosphate + oxidized [flavodoxin] + H2O + 2 H(+) = 2-C-methyl-D-erythritol 2,4-cyclic diphosphate + reduced [flavodoxin] [RHEA:43604]
Step 6 of 6: 4-hydroxy-3-methylbut-2-enyl diphosphate reductase (EC 1.17.7.4). Genes: ispH (FB554_0422, A0A542X8Y7)
  isopentenyl diphosphate + 2 oxidized [2Fe-2S]-[ferredoxin] + H2O = (2E)-4-hydroxy-3-methylbut-2-enyl diphosphate + 2 reduced [2Fe-2S]-[ferredoxin] + 2 H(+) [RHEA:24488]
  dimethylallyl diphosphate + 2 oxidized [2Fe-2S]-[ferredoxin] + H2O = (2E)-4-hydroxy-3-methylbut-2-enyl diphosphate + 2 reduced [2Fe-2S]-[ferredoxin] + 2 H(+) [RHEA:24825]

Pathway: isopentenyl diphosphate biosynthesis via DXP pathway (isoprenoid biosynthesis) in Barrientosiimonas humi.
